Organism: Sphenodon punctatus. Proteins placed by automatic annotation (unreviewed entries).

Other members. Genes: ENSSPUG00000001929.1 (A0A8D0G4Y5), ENSSPUG00000008834.1 (A0A8D0GPA3), ENSSPUG00000013205.1 (A0A8D0H1J5), ENSSPUG00000010985.1 (A0A8D0H297), ENSSPUG00000014552.1 (A0A8D0HCG7), ENSSPUG00000017652.1 (A0A8D0HFP8)

Pathway: protein sumoylation (protein modification) in Sphenodon punctatus.
